Vancomycin resistance - Clostridium innocuum
KEGG pathway ciu01502
Organism: Clostridium innocuum (Prokaryotes > Bacteria > Clostridia > Clostridium)
Projected from a reference pathway through KEGG orthologs, so not all of it need apply to this organism.
Class: Human Diseases > Drug resistance: antimicrobial

Interactions and regulation (reference wiring, genes placed by orthology):
Key: -> activation, -| inhibition, => induced expression, =| repressed expression, --- binding, -+- dissociation, ..> indirect effect, -/- lost interaction, ... state change.
Vancomycin is linked to G4D55_06600 [vanSC]/G4D55_06605 [vanSC]/G4D55_16935 [vanSC] (relation type not given)
G4D55_06600 [vanSC]/G4D55_06605 [vanSC]/G4D55_16935 [vanSC] -> vanR (phosphorylation)
vanR => G4D55_13020 [vanC]; G4D55_03880 [vanY] group (G4D55_03880 [vanY], G4D55_03885 [vanY], G4D55_09495 [vanY], G4D55_19085 [vanY]); alr

Genes:
G4D55_13215: phospho-N-acetylmuramoyl-pentapeptide-transferase [K01000; EC 2.7.8.13]
alr (G4D55_15075): alanine racemase [K01775; EC 5.1.1.1]
alr (G4D55_17245): alanine racemase [K01775; EC 5.1.1.1]
G4D55_05680: D-alanine--D-alanine ligase [K01921; EC 6.3.2.4]
G4D55_05675: UDP-N-acetylmuramoyl-tripeptide--D-alanyl-D-alanine ligase [K01929; EC 6.3.2.10]
G4D55_13025: UDP-N-acetylmuramoyl-tripeptide--D-alanyl-D-alanine ligase [K01929; EC 6.3.2.10]
murG (G4D55_12395): undecaprenyldiphospho-muramoylpentapeptide beta-N-acetylglucosaminyltransferase [K02563; EC 2.4.1.227]
G4D55_03880: D-alanyl-D-alanine carboxypeptidase [K07260; EC 3.4.17.14]
G4D55_03885: M15 family metallopeptidase [K07260; EC 3.4.17.14]
G4D55_09495: M15 family metallopeptidase [K07260; EC 3.4.17.14]
G4D55_19085: M15 family metallopeptidase [K07260; EC 3.4.17.14]
G4D55_17110: VanW family protein [K18346]
alr (G4D55_13015): alanine racemase [K18348; EC 5.1.1.18, 5.1.1.1]
vanR (G4D55_06595): two-component system, OmpR family, response regulator VanR [K18349]
vanR (G4D55_16940): two-component system, OmpR family, response regulator VanR [K18349]
G4D55_06600: HAMP domain-containing histidine kinase [K18350; EC 2.7.13.3]
G4D55_06605: HAMP domain-containing histidine kinase [K18350; EC 2.7.13.3]
G4D55_16935: HAMP domain-containing histidine kinase [K18350; EC 2.7.13.3]
G4D55_13020: D-alanine--D-alanine ligase [K18856; EC 6.3.2.35]
